Caprolactam degradation in Aspergillus oryzae
Subsystem of panAsp_v2 (panAsp-GEM), a genome-scale metabolic model of Aspergillus oryzae. It holds 3 reactions and 6 genes.

reaction | equation | compartment | EC | gene rule | PMID
OtherAsp_R02231: Cyclohexanone,NADPH:oxygen oxidoreductase (6-hydroxylating 1,2-lactonizing) | NADPH + oxygen + Cyclohexanone -> H2O + NADP(+) + epsilon-Caprolactone | cytoplasm | 1.14.13.22 | cluster_5390 or cluster_5609 or cluster_7296 or cluster_7735 or cluster_9336 | -
OtherAsp_R05231: 6-Hydroxyhexanoate:NADP+ oxidoreductase | NADP(+) + 6-Hydroxyhexanoic acid <-> NADPH + Adipate semialdehyde | cytoplasm | 1.1.1.2 | cluster_7047 | -
OtherAsp_R05098 | 6-Hydroxyhexan-6-olide -> Adipate semialdehyde | cytoplasm | - | - | -